Organism: Shewanella polaris. Proteins placed by automatic annotation (unreviewed entries).

Member: phosphatidylglycerol--prolipoprotein diacylglyceryl transferase (EC 2.5.1.145). Genes: lgt (FH971_16030, A0A4Y5YIH8)
  L-cysteinyl-[prolipoprotein] + a 1,2-diacyl-sn-glycero-3-phospho-(1'-sn-glycerol) = an S-1,2-diacyl-sn-glyceryl-L-cysteinyl-[prolipoprotein] + sn-glycerol 1-phosphate + H(+) [RHEA:56712]

Pathway: lipoprotein biosynthesis (diacylglyceryl transfer) (protein modification) in Shewanella polaris.
